Menaquinone biosynthesis in Brucella melitensis bv. 1 16M

Genome GCF_000007125.1 (Alphaproteobacteria); 5 of 12 orthologous groups present.

- MenF, Isochorismate synthase (COG1169; EC 5.4.4.2): BME_RS10565 (WP_004681148.1, 391 aa)
  chorismate = isochorismate
- MenH, 2-succinyl-6-hydroxy-2,4-cyclohexadiene-1-carboxylate synthase (COG0596; EC 4.2.99.20): BME_RS03645 (WP_004683935.1, 256 aa), BME_RS08005 (WP_002963479.1, 316 aa), BME_RS09660 (WP_002967049.1, 233 aa), BME_RS09960 (WP_004685293.1, 263 aa), BME_RS13300 (WP_002965994.1, 267 aa)
  5-enolpyruvoyl-6-hydroxy-2-succinyl-cyclohex-3-ene-1-carboxylate = (1R,6R)-6-hydroxy-2-succinyl-cyclohexa-2,4-diene-1-carboxylate + pyruvate
- MenE/FadK, O-succinylbenzoic acid-CoA ligase (COG0318; EC 6.2.1.26): BME_RS08125 (WP_004682847.1, 581 aa)
  2-succinylbenzoate + ATP + CoA = 2-succinylbenzoyl-CoA + AMP + diphosphate
- FadM, 1,4-dihydroxy-2-naphthoyl-CoA hydrolase (COG0824; EC 3.1.2.28): BME_RS01625 (WP_004684151.1, 149 aa)
  1,4-dihydroxy-2-naphthoyl-CoA + H2O = 1,4-dihydroxy-2-naphthoate + CoA + H(+)
- MtnN, Futalosine hydrolase (COG0775; EC 3.2.2.26): BME_RS06635 (WP_004683344.1, 500 aa), BME_RS14535 (WP_004681696.1, 210 aa)
  futalosine + H2O = dehypoxanthine futalosine + hypoxanthine
Not found in this genome: MenD (COG1165), MenC (COG1441), MenB (COG0447), MenA (COG1575), MqnA (COG1427), Add (COG1816), MqnD (COG2107)
